One subsystem of Chlorella Ohadii GEM (fayazsoleymani/c_ohadii_GEM), a genome-scale metabolic model of Chlorella ohadii: 3 reactions and 7 genes.
The model file names no subsystems; reactions are grouped by the subsystem or pathway that their identifiers have in BiGG, VMH, KEGG or MetaCyc, so a group may be only a fragment of its pathway.

- H+ + ATP + alpha-D-glucopyranose 1-phosphate → ADP-alpha-D-glucose + diphosphate in the chloroplast. glucose 1-phosphate adenylyltransferase;ADP-glucose pyrophosphorylase;glucose-1-phosphate adenylyltransferase (EC 2.7.7.27), encoded by KAI7839496.1 and KAI7842730.1 and KAI7843515.1. KEGG R00948.
- D-glucopyranose-6-phosphate [cytoplasm] → pmet_PGLUCISOM-RXN [0]. glucose-6-phosphate isomerase;phosphoglucose isomerase;phosphohexose isomerase;glucose 6-phosphate isomerase;Glucose-6-phosphate isomerase (EC 5.3.1.9), encoded by KAI7835527.1 and KAI7837397.1. KEGG R00771.
- D-glucopyranose-6-phosphate → alpha-D-glucopyranose 1-phosphate in the cytoplasm. phosphoglucomutase;alpha-phosphoglucomutase (EC 5.4.2.2), encoded by KAI7841900.1 and KAI7844144.1. KEGG R00959.

Subsystem: starch biosynthesis